Organism: Candidatus Galacturonatibacter soehngenii. Proteins placed by automatic annotation (unreviewed entries).

Sub-pathway: (R)-pantoate from 3-methyl-2-oxobutanoate
Step 1 of 2: 3-methyl-2-oxobutanoate hydroxymethyltransferase (EC 2.1.2.11). Genes: panB (F7O84_03790, A0A7V7QLU1)
  (6R)-5,10-methylene-5,6,7,8-tetrahydrofolate + 3-methyl-2-oxobutanoate + H2O = 2-dehydropantoate + (6S)-5,6,7,8-tetrahydrofolate [RHEA:11824]
Step 2 of 2: 2-dehydropantoate 2-reductase (EC 1.1.1.169). Genes: F7O84_08550 (A0A7V7UBC9)
  (R)-pantoate + NADP(+) = 2-dehydropantoate + NADPH + H(+) [RHEA:16233]

Sub-pathway: beta-alanine from L-aspartate
Step 1 of 1: aspartate 1-decarboxylase (EC 4.1.1.11). Genes: panD (F7O84_03800, A0A7V7QLU7)
  L-aspartate + H(+) = beta-alanine + CO2 [RHEA:19497]

Sub-pathway: (R)-pantothenate from (R)-pantoate and beta-alanine
Step 1 of 1: pantoate--beta-alanine ligase (AMP-forming) (EC 6.3.2.1). Genes: panC (F7O84_03795, A0A7V7QLT6)
  (R)-pantoate + beta-alanine + ATP = (R)-pantothenate + AMP + diphosphate + H(+) [RHEA:10912]

Pathway: (R)-pantothenate biosynthesis (cofactor biosynthesis) in Candidatus Galacturonatibacter soehngenii.
